# Citrate cycle (TCA cycle) - Metarhizium acridum
KEGG pathway maw00020
Organism: Metarhizium acridum (Eukaryotes > Fungi > Ascomycetes > Sordariomycetes)
Derived from the reference map by orthology, which does not show that the pathway is active here.
Class: Metabolism > Carbohydrate metabolism

The citrate cycle (TCA cycle, Krebs cycle) is an important aerobic pathway for the final steps of the oxidation of carbohydrates and fatty acids. The cycle starts with acetyl-CoA, the activated form of acetate, derived from glycolysis and pyruvate oxidation for carbohydrates and from beta oxidation of fatty acids. The two-carbon acetyl group in acetyl-CoA is transferred to the four-carbon compound of oxaloacetate to form the six-carbon compound of citrate. In a series of reactions two carbons in citrate are oxidized to CO2 and the reaction pathway supplies NADH for use in the oxidative phosphorylation and other metabolic processes. The pathway also supplies important precursor metabolites including 2-oxoglutarate. At the end of the cycle the remaining four-carbon part is transformed back to oxaloacetate. According to the genome sequence data, many organisms seem to lack genes for the full cycle, but contain genes for specific segments.

Citrate cycle, first carbon oxidation, oxaloacetate => 2-oxoglutarate (module M00010, complete in this genome)
1. Oxaloacetate + Acetyl-CoA <=> Citrate. Citrate + CoA <=> Acetyl-CoA + H2O + Oxaloacetate (R00351, EC 2.3.3.1). Catalysed by citrate synthase: MAC_00023, MAC_04088, MAC_06855.
2. Citrate <=> Isocitrate. Citrate <=> cis-Aconitate + H2O (R01325, EC 4.2.1.3). Catalysed by aconitate hydratase: MAC_01681. Then: Isocitrate <=> cis-Aconitate + H2O (R01900, EC 4.2.1.3). Catalysed by aconitate hydratase: MAC_01681. Alternatively: Citrate <=> Isocitrate (R01324, EC 4.2.1.3). Catalysed by aconitate hydratase: MAC_01681.
3. Isocitrate => 2-Oxoglutarate. Isocitrate + NADP+ <=> Oxalosuccinate + NADPH + H+ (R01899, EC 1.1.1.42). Catalysed by isocitrate dehydrogenase: MAC_07050. Then: Oxalosuccinate <=> 2-Oxoglutarate + CO2 (R00268, EC 1.1.1.42). Catalysed by isocitrate dehydrogenase: MAC_07050. Alternatively: Isocitrate + NADP+ <=> 2-Oxoglutarate + CO2 + NADPH + H+ (R00267, EC 1.1.1.42). Catalysed by isocitrate dehydrogenase: MAC_07050. Alternatively: Isocitrate + NAD+ <=> 2-Oxoglutarate + CO2 + NADH + H+ (R00709, EC 1.1.1.41). Catalysed by isocitrate dehydrogenase (NAD+): MAC_07779, MAC_07480.

Pyruvate oxidation, pyruvate => acetyl-CoA (module M00307, complete in this genome)
1. Pyruvate + Thiamin diphosphate => 2-(alpha-Hydroxyethyl)thiamine diphosphate. Pyruvate + Thiamin diphosphate <=> 2-(alpha-Hydroxyethyl)thiamine diphosphate + CO2 (R00014, EC 1.2.4.1). Catalysed by pyruvate dehydrogenase E1 component subunit alpha: MAC_05061; pyruvate dehydrogenase E1 component subunit beta: MAC_05820.
2. 2-(alpha-Hydroxyethyl)thiamine diphosphate + Enzyme N6-(lipoyl)lysine <=> [Dihydrolipoyllysine-residue acetyltransferase] S-acetyldihydrolipoyllysine + Thiamin diphosphate (R03270, EC 1.2.4.1). Catalysed by pyruvate dehydrogenase E1 component subunit alpha: MAC_05061; pyruvate dehydrogenase E1 component subunit beta: MAC_05820.
3. [Dihydrolipoyllysine-residue acetyltransferase] S-acetyldihydrolipoyllysine <=> Acetyl-CoA + Enzyme N6-(dihydrolipoyl)lysine. Acetyl-CoA + Enzyme N6-(dihydrolipoyl)lysine <=> CoA + [Dihydrolipoyllysine-residue acetyltransferase] S-acetyldihydrolipoyllysine (R02569, EC 2.3.1.12). Catalysed by pyruvate dehydrogenase E2 component (dihydrolipoyllysine-residue acetyltransferase): MAC_08157.
Alternative to steps 1-3: Pyruvate => Acetyl-CoA. Pyruvate + CoA + NAD+ <=> Acetyl-CoA + CO2 + NADH + H+ (R00209, EC 1.2.1.104). Catalysed by pyruvate dehydrogenase E1 component subunit alpha: MAC_05061; pyruvate dehydrogenase E1 component subunit beta: MAC_05820; dihydrolipoyl dehydrogenase: MAC_00111; pyruvate dehydrogenase E2 component (dihydrolipoyllysine-residue acetyltransferase): MAC_08157.
4. Enzyme N6-(dihydrolipoyl)lysine <=> Enzyme N6-(lipoyl)lysine. Enzyme N6-(dihydrolipoyl)lysine + NAD+ <=> Enzyme N6-(lipoyl)lysine + NADH + H+ (R07618, EC 1.8.1.4). Catalysed by dihydrolipoyl dehydrogenase: MAC_00111.

Citrate cycle (TCA cycle, Krebs cycle) (module M00009, partly present)
1. Acetyl-CoA + Oxaloacetate <=> Citrate. Reaction R00351 (MAC_00023, MAC_04088, MAC_06855), as in step 1 of module M00010.
2. Citrate <=> Isocitrate. Reaction R01325 (MAC_01681), as in step 2 of module M00010. Then: Reaction R01900 (MAC_01681), as in step 2 of module M00010. Alternatively: Reaction R01324 (MAC_01681), as in step 2 of module M00010.
3. Isocitrate => 2-Oxoglutarate. Reaction R01899 (MAC_07050), as in step 3 of module M00010. Then: Reaction R00268 (MAC_07050), as in step 3 of module M00010. Alternatively: Reaction R00267 (MAC_07050), as in step 3 of module M00010. Alternatively: Reaction R00709 (MAC_07779, MAC_07480), as in step 3 of module M00010.
4. 2-Oxoglutarate + Enzyme N6-(lipoyl)lysine => [Dihydrolipoyllysine-residue succinyltransferase] S-succinyldihydrolipoyllysine. 2-Oxoglutarate + Thiamin diphosphate <=> 3-Carboxy-1-hydroxypropyl-ThPP + CO2 (R00621, EC 1.2.4.2). Catalysed by 2-oxoglutarate dehydrogenase E1 component: MAC_08058. Then: 3-Carboxy-1-hydroxypropyl-ThPP + Enzyme N6-(lipoyl)lysine <=> [Dihydrolipoyllysine-residue succinyltransferase] S-succinyldihydrolipoyllysine + Thiamin diphosphate (R03316, EC 1.2.4.2). Catalysed by 2-oxoglutarate dehydrogenase E1 component: MAC_08058. Alternatively: 2-Oxoglutarate + Enzyme N6-(lipoyl)lysine <=> [Dihydrolipoyllysine-residue succinyltransferase] S-succinyldihydrolipoyllysine + CO2 (R01700, EC 1.2.4.2). Catalysed by 2-oxoglutarate dehydrogenase E1 component: MAC_08058.
5. [Dihydrolipoyllysine-residue succinyltransferase] S-succinyldihydrolipoyllysine <=> Succinyl-CoA + Enzyme N6-(dihydrolipoyl)lysine. Succinyl-CoA + Enzyme N6-(dihydrolipoyl)lysine <=> CoA + [Dihydrolipoyllysine-residue succinyltransferase] S-succinyldihydrolipoyllysine (R02570, EC 2.3.1.61). Catalysed by 2-oxoglutarate dehydrogenase E2 component (dihydrolipoamide succinyltransferase): MAC_00129.
6. Enzyme N6-(dihydrolipoyl)lysine <=> Enzyme N6-(lipoyl)lysine. Reaction R07618 (MAC_00111), as in step 4 of module M00307.
7. Succinyl-CoA <=> Succinate. GTP + Succinate + CoA <=> GDP + Orthophosphate + Succinyl-CoA (R00432, EC 6.2.1.4). Catalysed by succinyl-CoA synthetase alpha subunit: MAC_01977, MAC_02492; succinyl-CoA synthetase beta subunit: MAC_09748, MAC_02488. Alternatively: ITP + Succinate + CoA <=> IDP + Orthophosphate + Succinyl-CoA (R00727, EC 6.2.1.4). Catalysed by succinyl-CoA synthetase alpha subunit: MAC_01977, MAC_02492; succinyl-CoA synthetase beta subunit: MAC_09748, MAC_02488.
8. Succinate <=> Fumarate. Quinone + Succinate <=> Hydroquinone + Fumarate (R02164, EC 1.3.5.1). Catalysed by succinate dehydrogenase (ubiquinone) flavoprotein subunit: MAC_01061; succinate dehydrogenase (ubiquinone) iron-sulfur subunit: MAC_09331; succinate dehydrogenase (ubiquinone) cytochrome b560 subunit: MAC_07317; succinate dehydrogenase (ubiquinone) membrane anchor subunit: MAC_07488.
9. Fumarate <=> (S)-Malate. (S)-Malate <=> Fumarate + H2O (R01082, EC 4.2.1.2). Catalysed by fumarate hydratase, class II: MAC_00889.
10. (S)-Malate <=> Oxaloacetate. (S)-Malate + NAD+ <=> Oxaloacetate + NADH + H+ (R00342, EC 1.1.1.37). Catalysed by malate dehydrogenase: MAC_01200, MAC_06678.

Further reactions
Acetyl-CoA + Oxaloacetate <=> Citrate. ATP + Citrate + CoA <=> ADP + Orthophosphate + Acetyl-CoA + Oxaloacetate (R00352, EC 2.3.3.8). Catalysed by ATP citrate (pro-S)-lyase: MAC_03628, MAC_03629.
Oxaloacetate => Phosphoenolpyruvate. ATP + Oxaloacetate <=> ADP + Phosphoenolpyruvate + CO2 (R00341, EC 4.1.1.49). Catalysed by phosphoenolpyruvate carboxykinase (ATP): MAC_04725.
Pyruvate => Oxaloacetate. ATP + Pyruvate + HCO3- <=> ADP + Orthophosphate + Oxaloacetate (R00344, EC 6.4.1.1). Catalysed by pyruvate carboxylase: MAC_06145.

Compounds on the reference map, across all species
Pyruvate; Acetyl-CoA; 2-Oxoglutarate; Oxaloacetate; Succinate; Thiamin diphosphate; Phosphoenolpyruvate; Succinyl-CoA; Fumarate; (S)-Malate; Citrate; Isocitrate; cis-Aconitate; 2-(alpha-Hydroxyethyl)thiamine diphosphate; Oxalosuccinate; 3-Carboxy-1-hydroxypropyl-ThPP; Enzyme N6-(lipoyl)lysine; Enzyme N6-(dihydrolipoyl)lysine; [Dihydrolipoyllysine-residue succinyltransferase] S-succinyldihydrolipoyllysine; [Dihydrolipoyllysine-residue acetyltransferase] S-acetyldihydrolipoyllysine

Modules complete in this genome
Citrate cycle, first carbon oxidation, oxaloacetate => 2-oxoglutarate (M00010)
Gluconeogenesis, oxaloacetate => fructose-6P (M00003)
Pyruvate oxidation, pyruvate => acetyl-CoA (M00307)

Related pathways
Glycolysis / Gluconeogenesis; Ascorbate and aldarate metabolism; Fatty acid biosynthesis; Fatty acid elongation; Fatty acid degradation; Oxidative phosphorylation; Arginine biosynthesis; Alanine, aspartate and glutamate metabolism; Valine, leucine and isoleucine degradation; Tyrosine metabolism; D-Amino acid metabolism; Glyoxylate and dicarboxylate metabolism
